Cell cycle organisation > organelle division > plastid division > FtsZ prokaryotic-tubulin filaments > component FtsZ2
Triticum dicoccoides, MapMan bin assignment (PLAZA 5.0)

Identifier: 13.6.1.1.2
Parent bin: Cell cycle organisation > organelle division > plastid division > FtsZ prokaryotic-tubulin filaments

Genes assigned to this bin (3):
- LOC119281130 (cell division protein FtsZ homolog 2-2, chloroplastic-like)
- LOC119355083 (cell division protein FtsZ homolog 2-1, chloroplastic-like)
- LOC119364209 (cell division protein FtsZ homolog 2-1, chloroplastic-like)
